# RNA degradation - Acetohalobium arabaticum
KEGG pathway aar03018
Organism: Acetohalobium arabaticum (Prokaryotes > Bacteria > Clostridia > Acetohalobium)
Genes are placed on KEGG's reference pathway by orthology. The organism may not use every step.
Class: Genetic Information Processing > Folding, sorting and degradation

The correct processing, quality control and turnover of cellular RNA molecules are critical to many aspects in the expression of genetic information. In eukaryotes, two major pathways of mRNA decay exist and both pathways are initiated by poly(A) shortening of the mRNA. In the 5' to 3' pathway, this is followed by decapping which then permits the 5' to 3' exonucleolytic degradation of transcripts. In the 3' to 5' pathway, the exosome, a large multisubunit complex, plays a key role. The exosome exists in archaeal cells, too. In bacteria, endoribonuclease E, a key enzyme involved in RNA decay and processing, organizes a protein complex called degradosome. RNase E or R interacts with the phosphate-dependent exoribonuclease polynucleotide phosphorylase, DEAD-box helicases, and additional factors in the RNA-degrading complex.

## Genes
* Acear_0326: enolase [K01689; EC 4.2.1.11]
* Acear_1591: polyribonucleotide nucleotidyltransferase [K00962; EC 2.7.7.8]
* Acear_0332: RNAse R [K12573; EC 3.1.13.1]
* Acear_2000: DEAD/DEAH box helicase domain protein [K05592; EC 5.6.2.7]
* Acear_1188: ATP-dependent DNA helicase, RecQ-like protein [K03654; EC 5.6.2.4]
* Acear_2238: transcription termination factor Rho [K03628]
* Acear_1474: metal dependent phosphohydrolase [K18682; EC 3.1.-.-]
* Acear_0079: RNA-metabolising metallo-beta-lactamase [K12574; EC 3.1.-.-]
* Acear_1574: RNA-metabolising metallo-beta-lactamase [K12574; EC 3.1.-.-]
* Acear_1861: 6-phosphofructokinase [K00850; EC 2.7.1.11]
* Acear_0604: chaperone protein DnaK [K04043]
* Acear_2083: chaperonin GroEL [K04077; EC 5.6.1.7]
* Acear_1163: RNA-binding protein Hfq [K03666]
